4 hydroxyphenylacetate catabolism in Duodenibacillus massiliensis Marseille P2968
Subsystem of EMBL GEMs Duodenibacillus massiliensis Marseille P2968, a genome-scale metabolic model of Duodenibacillus massiliensis Marseille P2968. It holds 6 reactions and 2 genes.
The model file names no subsystems; reactions are grouped by the subsystem or pathway that their identifiers have in BiGG, VMH, KEGG or MetaCyc, so a group may be only a fragment of its pathway.

- Flavin adenine dinucleotide reduced + O2 + 4-Hydroxyphenylacetate → Flavin adenine dinucleotide oxidized + H2O + 3-4-Dihydroxyphenylacetate in the cytosol. 4 hydroxyphenylacetate 3 monooxygenase FADH2 (EC 1.14.14.9), encoded by WP_074008843.1.
- O2 + 3-4-Dihydroxyphenylacetate → H+ + 2-Hydroxy-5-carboxymethylmuconate-Semialdehyde in the cytosol. 3 4 dihydroxyphenylacetate 2 3 dioxygenase (EC 1.13.11.15), no gene assigned.
- 5-Carboxymethyl-2-hydroxymuconate → 5-Carboxy-2-oxohept-3-enedioate in the cytosol. 5 carboxymethyl 2 hydroxymuconate delta isomerase (EC 5.3.3.10), no gene assigned.
- H+ + 5-Carboxy-2-oxohept-3-enedioate → CO2 + 2-Hydroxyhepta-2-4-dienedioate in the cytosol. 5 carboxy 2 oxohept 3 enedioate decarboxylation, encoded by WP_074008962.1.
- H2O + 2-Hydroxyhepta-2-4-dienedioate → 4-Hydroxy-2-ketopimelate in the cytosol. 2hh24dd hydratase, no gene assigned.
- 4-Hydroxy-2-ketopimelate → Pyruvate + Succinic semialdehyde in the cytosol. 4h2kpi Lyase (EC 4.1.2.52), no gene assigned.